Glycerophospholipid metabolism in Notoacmeibacter marinus

Class: Membrane lipid metabolism. Proteins placed by automatic annotation (unreviewed entries).

Member: glycerol-3-phosphate dehydrogenase [NAD(P)(+)] (EC 1.1.1.94); glycerol-3-phosphate dehydrogenase (NAD(+)) (EC 1.1.1.8). Genes: gpsA (B7H23_05570, A0A231V2F9)
  sn-glycerol 3-phosphate + NAD(+) = dihydroxyacetone phosphate + NADH + H(+) [RHEA:11092]
  sn-glycerol 3-phosphate + NADP(+) = dihydroxyacetone phosphate + NADPH + H(+) [RHEA:11096]
